Organism: Homo sapiens
Evidence: text mining, prediction, high-throughput screens or automatic expansion of pathway diagrams; not curated as such by hand

Text-mined or predicted regulation:
- CUX1 (Homeobox protein cut-like 1) induces transcription of [this gene product] [ExTRI; PMID 23138933]
- CUX1 (Protein CASP) induces transcription of [this gene product] [ExTRI; PMID 23138933]
- Transcription factors without a cited paper, each regulates transcription of [this gene product]: CTCF, E2F1, EGR1, MITF [PAZAR, DoRothEA confidence D]

Target: FBXO10
Identifier: Q9UK96
Protein name: F-box only protein 10